Pathway: Ubiquinone and other terpenoid-quinone biosynthesis - Citricoccus muralis
KEGG pathway cmua00130
Organism: Citricoccus muralis (Prokaryotes > Bacteria > Actinomycetota > Citricoccus)
Derived from the reference map by orthology, which does not show that the pathway is active here.
Class: Metabolism > Metabolism of cofactors and vitamins

[Menaquinone biosynthesis, chorismate (+ polyprenyl-PP) => menaquinol (module M00116, partly present)]
Step 1: Chorismate <=> Isochorismate (R01717, EC 5.4.4.2). Catalysed by menaquinone-specific isochorismate synthase: P8192_11155.
Step 2: Isochorismate => 2-Succinyl-5-enolpyruvyl-6-hydroxy-3-cyclohexene-1-carboxylate. Isochorismate + 2-Oxoglutarate <=> 2-Succinyl-5-enolpyruvyl-6-hydroxy-3-cyclohexene-1-carboxylate + CO2 (R08165, EC 2.2.1.9). Catalysed by 2-succinyl-5-enolpyruvyl-6-hydroxy-3-cyclohexene-1-carboxylate synthase: menD (P8192_11165).
Step 3: 2-Succinyl-5-enolpyruvyl-6-hydroxy-3-cyclohexene-1-carboxylate => (1R,6R)-6-Hydroxy-2-succinylcyclohexa-2,4-diene-1-carboxylate. Reaction R08166. No gene is listed for this step.
Step 4: (1R,6R)-6-Hydroxy-2-succinylcyclohexa-2,4-diene-1-carboxylate => 2-Succinylbenzoate. 2-Succinylbenzoate + H2O <=> (1R,6R)-6-Hydroxy-2-succinylcyclohexa-2,4-diene-1-carboxylate (R04031, EC 4.2.1.113). Catalysed by o-succinylbenzoate synthase: P8192_11170.
Step 5: 2-Succinylbenzoate => 2-Succinylbenzoyl-CoA. ATP + 2-Succinylbenzoate + CoA <=> AMP + Diphosphate + 2-Succinylbenzoyl-CoA (R04030, EC 6.2.1.26). Catalysed by o-succinylbenzoate---CoA ligase: P8192_11260.
Step 6: 2-Succinylbenzoyl-CoA <=> 1,4-Dihydroxy-2-naphthoyl-CoA. 2-Succinylbenzoyl-CoA <=> 1,4-Dihydroxy-2-naphthoyl-CoA + H2O (R07263, EC 4.1.3.36). Catalysed by naphthoate synthase: P8192_11255.
Step 7: 1,4-Dihydroxy-2-naphthoyl-CoA => 1,4-Dihydroxy-2-naphthoate. Reaction R07262. No gene is listed for this step.
Step 8: 1,4-Dihydroxy-2-naphthoate + all-trans-Polyprenyl diphosphate => Demethylmenaquinol. all-trans-Polyprenyl diphosphate + 1,4-Dihydroxy-2-naphthoate <=> Demethylmenaquinol + Diphosphate + CO2 (R10757, EC 2.5.1.74). Catalysed by 1,4-dihydroxy-2-naphthoate polyprenyltransferase: P8192_11265.
Step 9: Demethylmenaquinol => Menaquinol. Demethylmenaquinol + S-Adenosyl-L-methionine <=> Menaquinol + S-Adenosyl-L-homocysteine (R09736, EC 2.1.1.163). Catalysed by demethylmenaquinone methyltransferase / 2-methoxy-6-polyprenyl-1,4-benzoquinol methylase: P8192_14055.

[Further reactions]
- 2-Methoxy-6-all-trans-polyprenyl-1,4-benzoquinol => 5-Methoxy-2-methyl-3-(all-trans-polyprenyl)benzene-1,4-diol. S-Adenosyl-L-methionine + 2-Methoxy-6-all-trans-polyprenyl-1,4-benzoquinol <=> S-Adenosyl-L-homocysteine + 5-Methoxy-2-methyl-3-(all-trans-polyprenyl)benzene-1,4-diol (R09737, EC 2.1.1.201). Catalysed by demethylmenaquinone methyltransferase / 2-methoxy-6-polyprenyl-1,4-benzoquinol methylase: P8192_14055.
- Phylloquinone => Phylloquinol. Phylloquinone + NADH + H+ <=> Phylloquinol + NAD+ (R03816, EC 1.6.5.2). Catalysed by NAD(P)H dehydrogenase (quinone): P8192_14370.
- Menaquinone => Menaquinol. Menaquinone + H+ + NADH <=> Menaquinol + NAD+ (R02964, EC 1.6.5.2). Catalysed by NAD(P)H dehydrogenase (quinone): P8192_14370.
- 2-Polyprenyl-6-methoxy-1,4-benzoquinone + S-Adenosyl-L-methionine <=> 2-Polyprenyl-3-methyl-6-methoxy-1,4-benzoquinone + S-Adenosyl-L-homocysteine (R08774). Catalysed by demethylmenaquinone methyltransferase / 2-methoxy-6-polyprenyl-1,4-benzoquinol methylase: P8192_14055.
